# angiotensin IV signaling pathway

Organism: Chinchilla lanigera
Source: Rat Genome Database Pathway Ontology annotations
Evidence codes: ISO sequence orthology

Angiotensin IV is derived from angiotensin III through the action of aminopeptidase N. The receptor for angiotensin IV has been shown to be the insulin-regulated membrane aminopeptidase. Studies suggest that angiotensin IV signaling activates a number of intracellular second messenger systems and plays a role in vascular remodeling and memory.

Genes annotated directly (4):
- Agt (angiotensinogen): ISO PMID:11282364
- Lnpep (leucyl and cystinyl aminopeptidase): ISO PMID:11282364; ISO PMID:12591177
- Anpep (alanyl aminopeptidase, membrane): ISO PMID:15638741; ISO PMID:16537183
- Rnpep (arginyl aminopeptidase): ISO PMID:16537183

Identifier: PW:0000458
Parent terms: is a angiotensin signaling pathway
